A KEGG organism pathway
Organism: Myotis daubentonii (Daubenton's bat) (Eukaryotes > Animals > Mammals > Chiroptera)
The steps and any description are KEGG's general ones. This genome's genes are matched to them by orthology.

Interactions and regulation (reference wiring, genes placed by orthology):
- Key: -> activation, -| inhibition, => induced expression, =| repressed expression, --- binding, -+- dissociation, ..> indirect effect, -/- lost interaction, ... state change.
- IL2 group (IL2, IL4, IL7, IL9, IL15, IL21, TSLP) -> the complex of IL2RA group (IL2RA, IL2RB, IL2RG, IL7R, IL9R, IL15RA, IL21R, CRLF2, 132232694 [IL4R], 132232825 [IL4R]) + JAK1/JAK3
- the complex of IL2RA group + JAK1/JAK3 -> STAT1 group (STAT1, STAT3, STAT5B, STAT6, 132218650 [STAT5A]) (phosphorylation)
- STAT1 group ... STAT1 group
- STAT1 group => CISH; SOCS1 group (SOCS1, SOCS2, SOCS3, SOCS4, SOCS5, SOCS7, SOCS6, 132214264 [SOCS2]); BCL2; BCL2L1; MCL1; PIM1; MYC; CCND1/CCND2/CCND3; CDKN1A; 132238107 [AOX]; GFAP
- CISH -| STAT1 group; STAT5B/132218650 [STAT5A]; STAT1/STAT3/STAT6; STAT3; STAT3/STAT4; STAT3/STAT5B/132218650 [STAT5A]; STAT1/STAT2; STAT1/STAT3
- STAT3 ... STAT3
- STAT3 => CISH; SOCS1 group; BCL2; BCL2L1; MCL1; PIM1; MYC; CCND1/CCND2/CCND3; CDKN1A; 132238107 [AOX]; GFAP
- SOCS1 group -| JAK1/JAK3; JAK2; the complex of JAK1/JAK2 + TYK2; the complex of JAK1/JAK3 + TYK2; the complex of JAK2 + TYK2; the complex of JAK1 + TYK2; JAK1/JAK2
- JAK1/JAK3 -> PTPN11; PIK3CB group (PIK3CB, PIK3CA, PIK3CD, PIK3R3, PIK3R1, PIK3R2) (phosphorylation)
- PIK3CB group -> AKT2 group (AKT2, AKT3, AKT1, 132234607 [AKT]) (indirect effect)
- AKT2 group -> MTOR (indirect effect)
- the complex of JAK1/JAK3 + TYK2 -> PTPN11; PIK3CB group (phosphorylation)
- the complex of JAK1/JAK2 + TYK2 -> PTPN11; PIK3CB group (phosphorylation)
- JAK2 -> PTPN11; PIK3CB group (phosphorylation)
- the complex of JAK1 + TYK2 -> PTPN11; PIK3CB group (phosphorylation)
- the complex of JAK2 + TYK2 -> PTPN11; PIK3CB group (phosphorylation)
- JAK1/JAK2 -> PTPN11; PIK3CB group (phosphorylation)
- STAT1/STAT3/STAT6 ... STAT1/STAT3/STAT6
- STAT1/STAT3/STAT6 => CISH; SOCS1 group; BCL2; BCL2L1; MCL1; PIM1; MYC; CCND1/CCND2/CCND3; CDKN1A; 132238107 [AOX]; GFAP
- STAT5B/132218650 [STAT5A] ... STAT5B/132218650 [STAT5A]
- STAT5B/132218650 [STAT5A] => CISH; SOCS1 group; BCL2; BCL2L1; MCL1; PIM1; MYC; CCND1/CCND2/CCND3; CDKN1A; 132238107 [AOX]; GFAP
- STAT1/STAT2 ... STAT1/STAT2
- STAT1/STAT2 => CISH; SOCS1 group; BCL2; BCL2L1; MCL1; PIM1; MYC; CCND1/CCND2/CCND3; CDKN1A; 132238107 [AOX]; GFAP
- STAT3/STAT5B/132218650 [STAT5A] ... STAT3/STAT5B/132218650 [STAT5A]
- STAT3/STAT5B/132218650 [STAT5A] => CISH; SOCS1 group; BCL2; BCL2L1; MCL1; PIM1; MYC; CCND1/CCND2/CCND3; CDKN1A; 132238107 [AOX]; GFAP
- STAT3/STAT4 ... STAT3/STAT4
- STAT3/STAT4 => CISH; SOCS1 group; BCL2; BCL2L1; MCL1; PIM1; MYC; CCND1/CCND2/CCND3; CDKN1A; 132238107 [AOX]; GFAP
- STAT1/STAT3 ... STAT1/STAT3
- STAT1/STAT3 => CISH; SOCS1 group; BCL2; BCL2L1; MCL1; PIM1; MYC; CCND1/CCND2/CCND3; CDKN1A; 132238107 [AOX]; GFAP
- STAT1/STAT3 ... STAT1/STAT3
- STAT1/STAT3 => CISH; SOCS1 group; BCL2; BCL2L1; MCL1; PIM1; MYC; CCND1/CCND2/CCND3; CDKN1A; 132238107 [AOX]; GFAP
- PTPN2 -| JAK1/JAK3; JAK2; the complex of JAK1/JAK2 + TYK2; the complex of JAK1/JAK3 + TYK2; the complex of JAK2 + TYK2; the complex of JAK1 + TYK2; JAK1/JAK2 (dephosphorylation)
- PTPN6 -| JAK1/JAK3; JAK2; the complex of JAK1/JAK2 + TYK2; the complex of JAK1/JAK3 + TYK2; the complex of JAK2 + TYK2; the complex of JAK1 + TYK2; JAK1/JAK2 (dephosphorylation)
- STAM/STAM2 -> JAK1/JAK3; JAK2; the complex of JAK1/JAK2 + TYK2; the complex of JAK1/JAK3 + TYK2; the complex of JAK2 + TYK2; the complex of JAK1 + TYK2; JAK1/JAK2
- IL5/CSF2 -> the complex of JAK2 + IL3RA group (IL3RA, IL5RA, CSF2RA, CSF2RB, 132223773 [CSF2RA])
- the complex of JAK2 + IL3RA group -> STAT5B/132218650 [STAT5A] (phosphorylation)
- IL6 group (IL6, IL11, IL13, IL27, LIF, CNTF, CTF1, CLCF1) -> the complex of JAK1/JAK2 + IL6R group (IL6R, IL6ST, IL11RA, IL13RA1, IL13RA2, IL27RA, IL31RA, OSMR, LIFR, CNTFR, 132232694 [IL4R], 132232825 [IL4R]) + TYK2
- the complex of JAK1/JAK2 + IL6R group + TYK2 -> STAT1/STAT3/STAT6 (phosphorylation)
- IL10 group (IL10, IL19, IL22, IL20, IL24, IL26) -> the complex of IL10RA group (IL10RA, IL10RB, IL20RA, IL20RB, IL22RA1, IL22RA2) + JAK1/JAK3 + TYK2
- the complex of IL10RA group + JAK1/JAK3 + TYK2 -> STAT3 (phosphorylation)
- PTPN2 -| STAT1 group; STAT5B/132218650 [STAT5A]; STAT1/STAT3/STAT6; STAT3; STAT3/STAT4; STAT3/STAT5B/132218650 [STAT5A]; STAT1/STAT2; STAT1/STAT3 (dephosphorylation)
- PIAS1 group (PIAS1, PIAS2, PIAS3, PIAS4) -| STAT1 group; STAT5B/132218650 [STAT5A]; STAT1/STAT3/STAT6; STAT3; STAT3/STAT4; STAT3/STAT5B/132218650 [STAT5A]; STAT1/STAT2; STAT1/STAT3
- IL12A/IL12B/IL23A -> the complex of JAK2 + IL12RB1/IL12RB2/IL23R + TYK2
- the complex of JAK2 + IL12RB1/IL12RB2/IL23R + TYK2 -> STAT3/STAT4 (phosphorylation)
- EPO group (EPO, GH1, PRL, THPO, CSF3, LEP) -> the complex of JAK2 + EPOR group (EPOR, GHR, PRLR, MPL, CSF3R, LEPR)
- the complex of JAK2 + EPOR group -> STAT3/STAT5B/132218650 [STAT5A] (phosphorylation)
- IFNB1 group (IFNB1, IFNE, IFNK, 132211867 [IFNA], 132211868 [IFNA], 132211869 [IFNA], 132211870 [IFNA], 132211862 [IFNW], 132211863 [IFNW], 132211864 [IFNW], 132211866 [IFNW], 132212748 [IFNW], 132212749 [IFNW], 132212750 [IFNW], 132212751 [IFNW]) -> the complex of JAK1 + IFNAR1 group (IFNAR1, IFNAR2, IFNLR1, IL10RB) + TYK2
- the complex of JAK1 + IFNAR1 group + TYK2 -> STAT1/STAT2 (phosphorylation)
- EP300/CREBBP -> STAT1 group; STAT5B/132218650 [STAT5A]; STAT1/STAT3/STAT6; STAT3; STAT3/STAT4; STAT3/STAT5B/132218650 [STAT5A]; STAT1/STAT2; STAT1/STAT3
- FHL1/GON7 ubiquitinates STAT1 group, STAT5B/132218650 [STAT5A], STAT1/STAT3/STAT6, STAT3, STAT3/STAT4, STAT3/STAT5B/132218650 [STAT5A], STAT1/STAT2 and STAT1/STAT3
- IFNG -> the complex of JAK1/JAK2 + IFNGR1/IFNGR2
- the complex of JAK1/JAK2 + IFNGR1/IFNGR2 -> STAT1/STAT3 (phosphorylation)
- EGF/PDGFA/PDGFB -> the complex of JAK1/JAK2 + EGFR/PDGFRA/PDGFRB
- the complex of JAK1/JAK2 + EGFR/PDGFRA/PDGFRB -> STAT1/STAT3 (phosphorylation)
- IRF9 --- STAT1/STAT2
- the complex of GRB2 + PTPN11 -> SOS1/SOS2
- SOS1/SOS2 -> HRAS
- HRAS -> RAF1

Genes:
- 132238107: aldehyde oxidase 2 [K00157; EC 1.2.3.1]
- PIK3CB (132215517): phosphatidylinositol 4,5-bisphosphate 3-kinase catalytic subunit beta isoform isoform X1 [K00922; EC 2.7.1.153]
- PIK3CA (132230128): phosphatidylinositol 4,5-bisphosphate 3-kinase catalytic subunit alpha isoform isoform X1 [K00922; EC 2.7.1.153]
- PIK3CD (132231710): phosphatidylinositol 4,5-bisphosphate 3-kinase catalytic subunit delta isoform isoform X1 [K00922; EC 2.7.1.153]
- BCL2 (132239657): apoptosis regulator Bcl-2 isoform X1 [K02161]
- MCL1 (132220904): myeloid leukemia cell differntiation protein MCL-1 [K02539]
- PIK3R3 (132231240): phosphatidylinositol 3-kinase regulatory subunit gamma isoform X1 [K02649]
- PIK3R1 (132233575): phosphatidylinositol 3-kinase regulatory subunit alpha isoform X1 [K02649]
- PIK3R2 (132234815): phosphatidylinositol 3-kinase regulatory subunit beta [K02649]
- HRAS (132241831): GTPase HRas isoform X1 [K02833]
- SOS1 (132213451): son of sevenless homolog 1 isoform X1 [K03099]
- SOS2 (132234986): son of sevenless homolog 2 isoform X1 [K03099]
- EGF (132214841): pro-epidermal growth factor isoform X1 [K04357]
- PDGFA (132236071): platelet-derived growth factor subunit A [K04359]
- EGFR (132211195): epidermal growth factor receptor isoform X1 [K04361; EC 2.7.10.1]
- PDGFRA (132219042): platelet-derived growth factor receptor alpha isoform X1 [K04363; EC 2.7.10.1]
- GRB2 (132219091): growth factor receptor-bound protein 2 isoform X1 [K04364]
- RAF1 (132215436): RAF proto-oncogene serine/threonine-protein kinase isoform X1 [K04366; EC 2.7.11.1]
- MYC (132219747): myc proto-oncogene protein [K04377]
- JAK2 (132211932): Janus kinase 2 [K04447; EC 2.7.10.2]
- AKT2 (132216889): RAC-beta serine/threonine-protein kinase [K04456; EC 2.7.11.1]
- AKT3 (132222407): RAC-gamma serine/threonine-protein kinase isoform X1 [K04456; EC 2.7.11.1]
- AKT1 (132228444): LOW QUALITY PROTEIN: RAC-alpha serine/threonine-protein kinase [K04456; EC 2.7.11.1]
- 132234607: RAC serine/threonine-protein kinase [K04456; EC 2.7.11.1]
- EP300 (132226911): histone acetyltransferase p300 isoform X1 [K04498; EC 2.3.1.48]
- CREBBP (132233019): CREB-binding protein isoform X1 [K04498; EC 2.3.1.48]
- CCND1 (132241301): G1/S-specific cyclin-D1 isoform X1 [K04503]
- BCL2L1 (132239491): bcl-2-like protein 1 [K04570]
- IFNG (132226175): interferon gamma [K04687]
- STAT3 (132218651): signal transducer and activator of transcription 3 [K04692]
- IRF9 (132240857): interferon regulatory factor 9 [K04693]
- SOCS1 (132233085): suppressor of cytokine signaling 1 [K04694]
- 132214264: suppressor of cytokine signaling 2 [K04695]
- SOCS2 (132228022): suppressor of cytokine signaling 2 [K04695]
- SOCS3 (132219167): suppressor of cytokine signaling 3 [K04696]
- SOCS4 (132234237): suppressor of cytokine signaling 4 [K04697]
- SOCS5 (132213395): suppressor of cytokine signaling 5 [K04698]
- SOCS7 (132218913): suppressor of cytokine signaling 6/7 [K04699]
- SOCS6 (132239685): suppressor of cytokine signaling 6/7 [K04699]
- CISH (132215815): cytokine inducible SH2-containing protein [K04701]
- PIM1 (132237385): proto-oncogene serine/threonine-protein kinase Pim-1 [K04702; EC 2.7.11.1]
- STAM (132213581): signal transducing adaptor molecule [K04705]
- STAM2 (132238638): signal transducing adaptor molecule [K04705]
- PIAS1 (132235220): E3 SUMO-protein ligase PIAS1 [K04706; EC 2.3.2.-]
- IL3RA (132224886): interleukin-3 receptor subunit alpha [K04737]
- CSF2RB (132227017): (RefSeq) cytokine receptor common subunit beta [K04738]
- IL6R (132220507): interleukin-6 receptor subunit alpha isoform X1 [K05055]
- IL11RA (132212093): interleukin-11 receptor subunit alpha [K05056]
- OSMR (132233744): (RefSeq) oncostatin-M-specific receptor subunit beta isoform X1 [K05057]
- LIFR (132233746): (RefSeq) leukemia inhibitory factor receptor isoform X1 [K05058]
- CNTFR (132212088): (RefSeq) ciliary neurotrophic factor receptor subunit alpha [K05059]
- IL6ST (132233804): (RefSeq) interleukin-6 receptor subunit beta [K05060]
- CSF3R (132231303): granulocyte colony-stimulating factor receptor isoform X1 [K05061]
- LEPR (132230975): (RefSeq) leptin receptor isoform X1 [K05062]
- IL12RB1 (132234816): (RefSeq) interleukin-12 receptor subunit beta-1 isoform X1 [K05063]
- IL12RB2 (132230963): (RefSeq) interleukin-12 receptor subunit beta-2 [K05064]
- IL23R (132229473): (RefSeq) interleukin-23 receptor [K05065]
- 132223773: granulocyte-macrophage colony-stimulating factor receptor subunit alpha-like [K05066]
- CSF2RA (132224187): granulocyte-macrophage colony-stimulating factor receptor subunit alpha [K05066]
- IL5RA (132215180): interleukin-5 receptor subunit alpha isoform X1 [K05067]
- IL2RA (132215392): interleukin-2 receptor subunit alpha [K05068]
- IL2RB (132227010): (RefSeq) interleukin-2 receptor subunit beta [K05069]
- IL2RG (132224060): (RefSeq) cytokine receptor common subunit gamma isoform X1 [K05070]
- 132232694: interleukin-4 receptor subunit alpha-like [K05071]
- 132232825: interleukin-4 receptor subunit alpha-like [K05071]
- IL7R (132233757): interleukin-7 receptor subunit alpha [K05072]
- IL9R (132232827): interleukin-9 receptor [K05073]
- IL15RA (132215367): (RefSeq) interleukin-15 receptor subunit alpha isoform X1 [K05074]
- IL21R (132232821): (RefSeq) interleukin-21 receptor isoform X1 [K05075]
- IL13RA1 (132224344): (RefSeq) interleukin-13 receptor subunit alpha-1 [K05076]
- IL13RA2 (132223268): (RefSeq) interleukin-13 receptor subunit alpha-2 isoform X1 [K05077]
- CRLF2 (132224877): (RefSeq) cytokine receptor-like factor 2 [K05078]
- EPOR (132235022): LOW QUALITY PROTEIN: erythropoietin receptor [K05079]
- GHR (132233722): (RefSeq) growth hormone receptor isoform X1 [K05080]
- PRLR (132233762): (RefSeq) prolactin receptor isoform X1 [K05081]
- MPL (132229510): (RefSeq) thrombopoietin receptor [K05082]
- PDGFRB (132235846): platelet-derived growth factor receptor beta [K05089; EC 2.7.10.1]
- IFNAR1 (132229838): interferon alpha/beta receptor 1 isoform X1 [K05130]
- IFNAR2 (132229835): interferon alpha/beta receptor 2 isoform X1 [K05131]
- IFNGR1 (132236928): interferon gamma receptor 1 isoform X1 [K05132]
- IFNGR2 (132229839): interferon gamma receptor 2 [K05133]
- IL10RA (132240505): (RefSeq) interleukin-10 receptor subunit alpha [K05134]
- IL10RB (132229836): (RefSeq) interleukin-10 receptor subunit beta isoform X1 [K05135]
- IL20RA (132236927): (RefSeq) interleukin-20 receptor subunit alpha [K05136]
- IL20RB (132215527): (RefSeq) interleukin-20 receptor subunit beta isoform X1 [K05137]
- IL22RA1 (132231531): (RefSeq) interleukin-22 receptor subunit alpha-1 [K05138]
- IL22RA2 (132236926): (RefSeq) interleukin-22 receptor subunit alpha-2 [K05139]
- IFNLR1 (132231530): (RefSeq) interferon lambda receptor 1 isoform X1 [K05140]
- IL6 (132243029): interleukin-6 [K05405]
- IL12A (132229142): interleukin-12 subunit alpha [K05406]
- 132211867: interferon alpha [K05414]
- 132211868: interferon alpha [K05414]
- 132211869: interferon alpha [K05414]
- 132211870: interferon alpha [K05414]
- IFNB1 (132212752): interferon beta [K05415]
- IL11 (132216295): interleukin-11 [K05417]
- LIF (132221622): leukemia inhibitory factor [K05419]
- CNTF (132241135): ciliary neurotrophic factor [K05420]
- CLCF1 (132241339): cardiotrophin-like cytokine factor 1 [K05421]
- CTF1 (132232725): cardiotrophin 1 [K05422]
- CSF3 (132218960): granulocyte colony-stimulating factor [K05423]
- LEP (132211421): leptin [K05424]
- IL12B (132234353): interleukin-12 subunit beta [K05425]
- IL23A (132227765): interleukin 23 subunit alpha [K05426]
- CSF2 (132234319): granulocyte-macrophage colony-stimulating factor [K05427]
- IL5 (132235629): interleukin-5 isoform X1 [K05428]
- IL2 (132234311): interleukin-2 [K05429]
- IL4 (132236148): interleukin-4 [K05430]
- IL7 (132219918): interleukin-7 isoform X1 [K05431]
- IL9 (132236153): interleukin 9 [K05432]
- IL15 (132235501): interleukin 15 [K05433]
- IL21 (132234310): interleukin 21 [K05434]
- IL13 (132234320): interleukin 13 [K05435]
- TSLP (132233834): thymic stromal lymphopoietin [K05436]
- EPO (132233256): erythropoietin isoform X1 [K05437]
- GH1 (132219307): growth hormone [K05438]
- PRL (132229428): prolactin [K05439]
- 132211862: interferon omega [K05440]
- 132211863: interferon omega [K05440]
- 132211864: interferon omega [K05440]
- 132211866: interferon omega [K05440]
- 132212748: interferon omega [K05440]
- 132212749: interferon omega [K05440]
- 132212750: interferon omega [K05440]
- 132212751: interferon omega [K05440]
- IFNK (132212739): interferon kappa [K05441]
- IFNE (132212746): interferon epsilon [K05442]
- IL10 (132220480): interleukin-10 [K05443]
- IL19 (132221253): interleukin 19 [K05444]
- IL22 (132226579): interleukin 22 [K05445]
- IL26 (132226176): interleukin 26 [K05446]
- GFAP (132218751): glial fibrillary acidic protein [K05640]
- PTPN6 (132227218): tyrosine-protein phosphatase non-receptor type 6 isoform X1 [K05697; EC 3.1.3.48]
- CDKN1A (132237414): cyclin-dependent kinase inhibitor 1 [K06625]
- THPO (132230185): thrombopoietin isoform X1 [K06854]
- MTOR (132231688): serine/threonine-protein kinase mTOR [K07203; EC 2.7.11.1]
- PTPN11 (132221796): tyrosine-protein phosphatase non-receptor type 11 isoform X1 [K07293; EC 3.1.3.48]
- CCND2 (132228041): G1/S-specific cyclin-D2 [K10151]
- CCND3 (132237332): G1/S-specific cyclin-D3 isoform X1 [K10152]
- JAK1 (132230981): tyrosine-protein kinase JAK1 [K11217; EC 2.7.10.2]
- JAK3 (132234824): Janus kinase 3 [K11218; EC 2.7.10.2]
- TYK2 (132235064): non-receptor tyrosine-protein kinase TYK2 isoform X1 [K11219; EC 2.7.10.2]
- STAT1 (132238061): signal transducer and activator of transcription 1-alpha/beta isoform X1 [K11220]
- STAT2 (132227766): signal transducer and activator of transcription 2 [K11221]
- STAT4 (132238059): signal transducer and activator of transcription 4 [K11222]
- 132218650: signal transducer and activator of transcription 5A [K11223]
- STAT5B (132218652): signal transducer and activator of transcription 5B [K11224]
- STAT6 (132227790): signal transducer and activator of transcription 6 [K11225]
- FHL1 (132224932): four and a half LIM domains protein 1 [K14365]
- GON7 (132230259): four and a half LIM domains protein 1 [K14365]
- PIAS2 (132239993): E3 SUMO-protein ligase PIAS2 [K16063; EC 2.3.2.-]
- PIAS3 (132221157): E3 SUMO-protein ligase PIAS3 [K16064; EC 2.3.2.-]
- PIAS4 (132235190): E3 SUMO-protein ligase PIAS4 isoform X1 [K16065; EC 2.3.2.27]
- PDGFB (132226946): platelet-derived growth factor subunit B isoform X1 [K17386]
- PTPN2 (132239807): tyrosine-protein phosphatase non-receptor type 2 [K18026; EC 3.1.3.48]
- IL27RA (132234953): (RefSeq) LOW QUALITY PROTEIN: interleukin-27 receptor subunit alpha [K19598]
- IL27 (132232817): interleukin 27 subunit alpha [K22629]
- IL31RA (132233803): (RefSeq) interleukin-31 receptor subunit alpha [K22630]
- IL20 (132220606): interleukin 20 [K22667]
- IL24 (132220918): interleukin 24 [K22668]

The pathway described above: JAK-STAT signaling pathway - Myotis daubentonii (Daubenton's bat)
KEGG pathway mdt04630
Class: Environmental Information Processing > Signal transduction

The Janus kinase/signal transducers and activators of transcription (JAK/STAT) pathway is one of a handful of pleiotropic cascades used to transduce a multitude of signals for development and homeostasis in animals, from humans to flies. In mammals, the JAK/STAT pathway is the principal signaling mechanism for a wide array of cytokines and growth factors. Following the binding of cytokines to their cognate receptor, STATs are activated by members of the JAK family of tyrosine kinases. Once activated, they dimerize and translocate to the nucleus and modulate the expression of target genes. In addition to the activation of STATs, JAKs mediate the recruitment of other molecules such as the MAP kinases, PI3 kinase etc. These molecules process downstream signals via the Ras-Raf-MAP kinase and PI3 kinase pathways which results in the activation of additional transcription factors.
